Lysine degradation in Clostridium cf. saccharolyticum K10
Subsystem of Path2Models BMID000000142265, a genome-scale metabolic model of Clostridium cf. saccharolyticum K10. It holds 2 reactions and 2 genes.
The model assigns no subsystems; reactions are grouped by the KEGG pathway of their KEGG reaction, so a group may be only a fragment of its pathway. Arrows are two-way because the pipeline did not curate directions.

- H2O + crotonoyl-CoA(4-) <-> (S)-3-hydroxybutanoyl-CoA(4-) in the intracellular. (S)-3-Hydroxybutanoyl-CoA hydro-lyase (EC 4.2.1.-, 4.2.1.116, 4.2.1.17, 4.2.1.55), encoded by CLS_36800. KEGG R03026.
- H(+) + NADH(2-) + acetoacetyl-CoA(4-) <-> (S)-3-hydroxybutanoyl-CoA(4-) + NAD(+) in the intracellular. (S)-3-Hydroxybutanoyl-CoA:NAD+ oxidoreductase (EC 1.1.1.157, 1.1.1.211, 1.1.1.35), encoded by CLS_36810. KEGG R01975.